MapMan bin: Lipid metabolism > galactolipid and sulfolipid biosynthesis > galactolipid galactosyltransferase (SFR2)
Species: Magnolia biondii
Database: MapMan bin assignment (PLAZA 5.0)
Identifier: 5.3.4
Parent bin: Lipid metabolism > galactolipid and sulfolipid biosynthesis

Genes assigned to this bin (1):
- MBI18_g27383_MAGBIO
